DTTP biosynthesis in Siphonobacter aquaeclarae

Class: Pyrimidine metabolism. Proteins placed by automatic annotation (unreviewed entries).

Member: thymidylate synthase (EC 2.1.1.45). Genes: thyA (SAMN04488090_3203, A0A1G9SKD0)
  dUMP + (6R)-5,10-methylene-5,6,7,8-tetrahydrofolate = 7,8-dihydrofolate + dTMP [RHEA:12104]
